Organism: Sarcoptes scabiei. Proteins placed by automatic annotation (unreviewed entries).

Sub-pathway: myo-inositol from D-glucose 6-phosphate
Step 1 of 2: inositol-3-phosphate synthase (EC 5.5.1.4). Genes: SSS_6292 (A0A834R323)
  D-glucose 6-phosphate = 1D-myo-inositol 3-phosphate [RHEA:10716]
Step 2 of 2: inositol-phosphate phosphatase (EC 3.1.3.25). Genes: SSS_3951 (A0A834RD54), SSS_4693 (A0A834VC01)
  a myo-inositol phosphate + H2O = myo-inositol + phosphate [RHEA:24056]

Pathway: myo-inositol biosynthesis (polyol metabolism) in Sarcoptes scabiei.
